UDP-N-acetyl-alpha-D-glucosamine biosynthesis in Gluconobacter roseus NBRC 3990

Class: Nucleotide-sugar biosynthesis. Proteins placed by automatic annotation (unreviewed entries).

Sub-pathway: UDP-N-acetyl-alpha-D-glucosamine from N-acetyl-alpha-D-glucosamine 1-phosphate
Step 1 of 1: UDP-N-acetylglucosamine diphosphorylase (EC 2.7.7.23); glucosamine-1-phosphate N-acetyltransferase (EC 2.3.1.157). Genes: glmU (GRO01_12730, A0A4Y3M5N0)
  N-acetyl-alpha-D-glucosamine 1-phosphate + UTP + H(+) = UDP-N-acetyl-alpha-D-glucosamine + diphosphate [RHEA:13509]
  alpha-D-glucosamine 1-phosphate + acetyl-CoA = N-acetyl-alpha-D-glucosamine 1-phosphate + CoA + H(+) [RHEA:13725]
